Fatty acid and lipid metabolism

Organism: Cucumis sativus
Source: Plant Reactome R-CSA-3906998; GO: lipid metabolic process (GO:0006629)

Inferred computationally, by protein orthology, from the curated rice pathway; names of forms and residue numbers follow that pathway's proteins.

Part of: Metabolism and regulation
Child pathways:
- Choline biosynthesis I (followed by: Choline biosynthesis III)
- Choline biosynthesis III
- Acyl-CoA synthetase pathway
- Cholesterol biosynthesis I
- Cholesterol biosynthesis II (via 24,25-dihydrolanosterol)
- Cholesterol biosynthesis III (via desmosterol)
- Glycolipid desaturation
- Lipid-A-precursor biosynthesis
- Cardiolipin biosynthesis
- Phospholipid biosynthesis I
- Sphingolipid metabolism

Genes (sub-pathways included) (58): Csa_1G524750, Csa_2G059790, Csa_3G848850, Csa_3G900970, Csa_4G286350, Csa_4G476190, Csa_4G618470, Csa_5G430510, Csa_5G431020, Csa_6G511760, Csa_7G058530, Csa_7G058540, Csa_7G432600, FAD7, LOC101203358, LOC101203567, LOC101203795, LOC101204289, LOC101204467, LOC101205141, LOC101205767, LOC101205881, LOC101206018, LOC101206190, LOC101206198, LOC101206897, LOC101207762, LOC101207886, LOC101208016, LOC101208533, LOC101208848, LOC101209026, LOC101209183, LOC101209295, LOC101210111, LOC101210863, LOC101211796, LOC101212158, LOC101213442, LOC101213581, LOC101213706, LOC101213822, LOC101215246, LOC101215524, LOC101216753, LOC101217251, LOC101217425, LOC101217556, LOC101217975, LOC101218462, LOC101219872, LOC101220498, LOC101220610, LOC101221229, LOC101221307, LOC101222000, LOC101222623, LOC101223157